MapMan bin: Protein degradation > 26S proteasome > regulatory particle > non-ATPase subunits > RPN11 regulatory component
Species: Chondrus crispus
Database: MapMan bin assignment (Mercator4 X4, Ensembl Plants 39)
Identifier: 19.2.2.2.10
Parent bin: Protein degradation > 26S proteasome > regulatory particle > non-ATPase subunits

Genes assigned to this bin (1):
- CHC_T00008390001 (probable 26S proteasome, non-ATPase regulatory subunit)
